TCA cycle in Thermogladius calderae 1633

Genome GCF_000264495.1 (Crenarchaeota); 3 of 16 orthologous groups present.

- LeuB, Isocitrate dehydrogenase (COG0473; EC 1.1.1.42): TCELL_RS04055 (WP_014737451.1, 341 aa)
  D-threo-isocitrate + NADP(+) = 2-oxoglutarate + CO2 + NADPH
- SucD, Succinyl-CoA synthetase, alpha subunit (COG0074; EC 6.2.1.5): TCELL_RS03795 (WP_048163060.1, 290 aa)
  succinate + ATP + CoA = succinyl-CoA + ADP + phosphate
- SucC, Succinyl-CoA synthetase, beta subunit (COG0045; EC 6.2.1.5): TCELL_RS03790 (WP_014737397.1, 377 aa)
  succinate + ATP + CoA = succinyl-CoA + ADP + phosphate
Not found in this genome: GltA (COG0372), AcnA (COG1048), AcnB (COG1049), Icd (COG0538), IcdM (COG2838), SucA (COG0567), SdhA (COG1053), SdhB/FrdB (COG0479), TtdA (COG1951), FumA (COG1838), FumC (COG0114), Mdh (COG0039), AllD (COG2055)
